Phosphatidylglycerol biosynthesis in Lactococcus fujiensis JCM 16395

Class: Phospholipid metabolism. Proteins placed by automatic annotation (unreviewed entries).

Sub-pathway: phosphatidylglycerol from CDP-diacylglycerol
Step 1 of 2: CDP-diacylglycerol--glycerol-3-phosphate 1-phosphatidyltransferase (EC 2.7.8.5). Genes: RT41_GL001122 (A0A2A5RN40)
  a CDP-1,2-diacyl-sn-glycerol + sn-glycerol 3-phosphate = a 1,2-diacyl-sn-glycero-3-phospho-(1'-sn-glycero-3'-phosphate) + CMP + H(+) [RHEA:12593]
